MapMan bin: Protein modification > acetylation > NatC N-terminal acetylase complex > auxiliary component NAA35
Species: Zea mays
Database: MapMan bin assignment (PLAZA 5.0)
Identifier: 18.2.3.2
Parent bin: Protein modification > acetylation > NatC N-terminal acetylase complex

Genes assigned to this bin (1):
- LOC103654166 (uncharacterized LOC103654166)
